A KEGG organism pathway
Organism: Tenericutes bacterium MZ-XQ (Prokaryotes > Bacteria > Mycoplasmatota > unclassified Tenericutes)
Derived from the reference map by orthology, which does not show that the pathway is active here.

Reactions
L-Selenocysteine => L-Alanine + Hydrogen selenide. L-Selenocysteine + Reduced acceptor <=> Hydrogen selenide + L-Alanine + Acceptor (R03599, EC 4.4.1.16). Catalysed by cysteine desulfurase / selenocysteine lyase: BK011_08430.
L-Selenomethionine => Selenomethionyl-tRNA(Met). ATP + L-Selenomethionine + tRNA(Met) <=> AMP + Diphosphate + Selenomethionyl-tRNA(Met) (R04773, EC 6.1.1.10). Catalysed by methionyl-tRNA synthetase: BK011_01330.
Selenite => Hydrogen selenide. Hydrogen selenide + 3 NADP+ + 3 H2O <=> Selenite + 3 NADPH + 5 H+ (R03596, EC 1.8.1.9). Catalysed by thioredoxin reductase (NADPH): BK011_00310, BK011_01270.
Methylselenic acid => Methaneselenol. 2 NADPH + 2 H+ + Methylselenic acid <=> 2 NADP+ + 2 H2O + Methaneselenol (R09372, EC 1.8.1.9). Catalysed by thioredoxin reductase (NADPH): BK011_00310, BK011_01270.

Name of this pathway: Selenocompound metabolism - Tenericutes bacterium MZ-XQ
KEGG pathway tbz00450
Class: Metabolism > Metabolism of other amino acids
